One subsystem of EMBL GEMs Devosia psychrophila Cr7 05, a genome-scale metabolic model of Devosia psychrophila Cr7 05: 6 reactions and 9 genes.
The model file names no subsystems; reactions are grouped by the subsystem or pathway that their identifiers have in BiGG, VMH, KEGG or MetaCyc, so a group may be only a fragment of its pathway.

- Allantoin + H2O => Allantoate + H+ in the cytosol. Allantoinase (EC 3.5.2.5), encoded by WP_046170519.1 or WP_046171923.1.
- ATP + CO2 + Ammonium <=> ADP + Carbamoyl phosphate + 2 H+ in the cytosol. Carbamate kinase (EC 2.7.2.2), encoded by WP_046171273.1 or WP_046172523.1.
- CO2 + 5,10-Methylenetetrahydrofolate + NADH + Ammonium => Glycine + NAD+ + 5,6,7,8-Tetrahydrofolate in the cytosol. GLYCL 2 (EC 2.1.2.10), encoded by WP_046170619.1 or WP_046171655.1.
- CO2 + H2O <=> Carbonic acid in the cytosol. Carboxylic acid dissociation, encoded by WP_046170616.1.
- 2 H+ + Nitrate + 2 Reduced ferredoxin => H2O + Nitrite + 2 Oxidized ferredoxin in the cytosol. Ferredoxin-nitrate reductase (EC 1.7.7.2), encoded by WP_046170993.1.
- 2 H+ + H2O + (-)-Ureidoglycolate => CO2 + Glyoxylate + 2 Ammonium in the cytosol. Ureidoglycolate hydrolase (EC 3.5.3.19), encoded by WP_046171921.1.

Genes: WP_046170519.1, WP_046171923.1, WP_046171273.1, WP_046172523.1, WP_046170619.1, WP_046171655.1, WP_046170616.1, WP_046170993.1, WP_046171921.1

Subsystem: Nitrogen metabolism